Pathway: One carbon pool by folate - Thioalkalivibrio sp. K90mix
KEGG pathway tkm00670
Organism: Thioalkalivibrio sp. K90mix (Prokaryotes > Bacteria > other Gammaproteobacteria > Thioalkalivibrio)
Derived from the reference map by orthology, which does not show that the pathway is active here.
Class: Metabolism > Metabolism of cofactors and vitamins

## C1-unit interconversion, prokaryotes (module M00140, partly present)
1. Tetrahydrofolate <=> 5,10-Methylenetetrahydrofolate. 5,10-Methylenetetrahydrofolate + Glycine + H2O <=> Tetrahydrofolate + L-Serine (R00945, EC 2.1.2.1). Catalysed by glycine hydroxymethyltransferase: TK90_1887.
2. 5,10-Methylenetetrahydrofolate <=> 5,10-Methenyltetrahydrofolate. 5,10-Methylenetetrahydrofolate + NADP+ <=> 5,10-Methenyltetrahydrofolate + NADPH (R01220, EC 1.5.1.5). Catalysed by methylenetetrahydrofolate dehydrogenase (NADP+) / methenyltetrahydrofolate cyclohydrolase: TK90_0603.
3. 5,10-Methenyltetrahydrofolate <=> 10-Formyltetrahydrofolate. 5,10-Methenyltetrahydrofolate + H2O <=> 10-Formyltetrahydrofolate + H+ (R01655, EC 3.5.4.9). Catalysed by methylenetetrahydrofolate dehydrogenase (NADP+) / methenyltetrahydrofolate cyclohydrolase: TK90_0603.
4. 10-Formyltetrahydrofolate <=> Tetrahydrofolate. Reaction R00943. No gene is listed for this step.

## Further reactions
* 5-Methyltetrahydrofolate <=> Tetrahydrofolate. 5-Methyltetrahydrofolate + L-Homocysteine <=> Tetrahydrofolate + L-Methionine (R00946, EC 2.1.1.13). Catalysed by 5-methyltetrahydrofolate--homocysteine methyltransferase: TK90_0182.
* Tetrahydrofolate <=> 5,10-Methylenetetrahydrofolate. [Protein]-S8-aminomethyldihydrolipoyllysine + Tetrahydrofolate <=> Dihydrolipoylprotein + 5,10-Methylenetetrahydrofolate + Ammonia (R04125, EC 2.1.2.10). Catalysed by glycine cleavage system T protein (aminomethyltransferase): TK90_1720.
* 5,10-Methylenetetrahydrofolate <=> Dihydrofolate. dUMP + 5,10-Methylenetetrahydrofolate <=> Dihydrofolate + dTMP (R02101, EC 2.1.1.45). Catalysed by thymidylate synthase: TK90_1904.
* Dihydrofolate <=> Tetrahydrofolate. Tetrahydrofolate + NAD+ <=> Dihydrofolate + NADH + H+ (R00936, EC 1.5.1.3). Catalysed by dihydrofolate reductase: TK90_1905.
* Dihydrofolate <=> Tetrahydrofolate. Tetrahydrofolate + NADP+ <=> Dihydrofolate + NADPH + H+ (R00939, EC 1.5.1.3). Catalysed by dihydrofolate reductase: TK90_1905.
* 5,10-Methylenetetrahydrofolate => 5-Methyltetrahydrofolate. 5-Methyltetrahydrofolate + NAD+ <=> 5,10-Methylenetetrahydrofolate + NADH + H+ (R07168, EC 1.5.1.54). Catalysed by methylenetetrahydrofolate reductase (NADH): TK90_2393.
* 5,10-Methenyltetrahydrofolate => Folinic acid. Folinic acid <=> 5,10-Methenyltetrahydrofolate + H2O (R02300, EC 2.1.2.10). Catalysed by glycine cleavage system T protein (aminomethyltransferase): TK90_1720.
* Folinic acid => 5,10-Methenyltetrahydrofolate. ATP + Folinic acid + H+ <=> ADP + Orthophosphate + 5,10-Methenyltetrahydrofolate (R02301, EC 6.3.3.2). Catalysed by 5-formyltetrahydrofolate cyclo-ligase: TK90_0782.
* 5,10-Methenyltetrahydrofolate => Tetrahydrofolate. 5'-Phosphoribosylglycinamide + 5,10-Methenyltetrahydrofolate + H2O <=> 5'-Phosphoribosyl-N-formylglycinamide + Tetrahydrofolate (R04326, EC 2.1.2.2). Catalysed by phosphoribosylglycinamide formyltransferase 1: TK90_0552.
* 10-Formyltetrahydrofolate => Tetrahydrofolate. 10-Formyltetrahydrofolate + H2O <=> Formate + Tetrahydrofolate (R00944, EC 3.5.1.10). Catalysed by formyltetrahydrofolate deformylase: TK90_2552.
* 10-Formyltetrahydrofolate => Tetrahydrofolate. L-Methionyl-tRNA + 10-Formyltetrahydrofolate <=> Tetrahydrofolate + N-Formylmethionyl-tRNA (R03940, EC 2.1.2.9). Catalysed by methionyl-tRNA formyltransferase: TK90_2272.
* 10-Formyltetrahydrofolate <=> Tetrahydrofolate. 10-Formyltetrahydrofolate + 5'-Phosphoribosylglycinamide <=> Tetrahydrofolate + 5'-Phosphoribosyl-N-formylglycinamide (R04325, EC 2.1.2.2). Catalysed by phosphoribosylglycinamide formyltransferase 1: TK90_0552.
* 10-Formyltetrahydrofolate <=> Tetrahydrofolate. 10-Formyltetrahydrofolate + 1-(5'-Phosphoribosyl)-5-amino-4-imidazolecarboxamide <=> Tetrahydrofolate + 1-(5'-Phosphoribosyl)-5-formamido-4-imidazolecarboxamide (R04560, EC 2.1.2.3). Catalysed by phosphoribosylaminoimidazolecarboxamide formyltransferase / IMP cyclohydrolase: TK90_0178.
* Folate => Tetrahydrofolate. Tetrahydrofolate + 2 NAD+ <=> Folate + 2 NADH + 2 H+ (R00937, EC 1.5.1.3). Catalysed by dihydrofolate reductase: TK90_1905.
* Folate => Tetrahydrofolate. Tetrahydrofolate + 2 NADP+ <=> Folate + 2 NADPH + 2 H+ (R00940, EC 1.5.1.3). Catalysed by dihydrofolate reductase: TK90_1905.
* Folate <=> Dihydrofolate. Dihydrofolate + NAD+ <=> Folate + NADH + H+ (R02235, EC 1.5.1.3). Catalysed by dihydrofolate reductase: TK90_1905.
* Folate <=> Dihydrofolate. Dihydrofolate + NADP+ <=> Folate + NADPH + H+ (R02236, EC 1.5.1.3). Catalysed by dihydrofolate reductase: TK90_1905.

## Modules complete in this genome
* Glycine cleavage system (M00621)
